Cell wall organisation > cellulose > cellulose modification > class-C endo-1,4-beta-glucanase
Calamus simplicifolius, MapMan bin assignment (PLAZA 5.0)

Identifier: 21.1.3.2
Parent bin: Cell wall organisation > cellulose > cellulose modification

Genes assigned to this bin (3):
- CALSI_Maker00005442
- CALSI_Maker00025937
- CALSI_Maker00030780
